Valine, leucine and isoleucine degradation - Halomonas cupida
KEGG pathway hck00280
Organism: Halomonas cupida (Prokaryotes > Bacteria > other Gammaproteobacteria > Halomonas)
The steps and any description are KEGG's general ones. This genome's genes are matched to them by orthology.
Class: Metabolism > Amino acid metabolism

Leucine degradation, leucine => acetoacetate + acetyl-CoA (module M00036, complete in this genome)
1) L-Leucine <=> 4-Methyl-2-oxopentanoate. L-Leucine + 2-Oxoglutarate <=> 4-Methyl-2-oxopentanoate + L-Glutamate (R01090, EC 2.6.1.42). Catalysed by branched-chain amino acid aminotransferase: MRB56_19630.
2) 4-Methyl-2-oxopentanoate + Enzyme N6-(lipoyl)lysine => [Dihydrolipoyllysine-residue (2-methylpropanoyl)transferase] S-(3-methylbutanoyl)dihydrolipoyllysine. 4-Methyl-2-oxopentanoate + Thiamin diphosphate <=> 3-Methyl-1-hydroxybutyl-ThPP + CO2 (R07601, EC 1.2.4.4). Catalysed by 2-oxoisovalerate dehydrogenase E1 component subunit alpha: MRB56_10680; 2-oxoisovalerate dehydrogenase E1 component subunit beta: MRB56_10685. Then: 3-Methyl-1-hydroxybutyl-ThPP + Enzyme N6-(lipoyl)lysine <=> [Dihydrolipoyllysine-residue (2-methylpropanoyl)transferase] S-(3-methylbutanoyl)dihydrolipoyllysine + Thiamin diphosphate (R07602, EC 1.2.4.4). Catalysed by 2-oxoisovalerate dehydrogenase E1 component subunit alpha: MRB56_10680; 2-oxoisovalerate dehydrogenase E1 component subunit beta: MRB56_10685.
3) [Dihydrolipoyllysine-residue (2-methylpropanoyl)transferase] S-(3-methylbutanoyl)dihydrolipoyllysine => 3-Methylbutanoyl-CoA + Enzyme N6-(dihydrolipoyl)lysine. 3-Methylbutanoyl-CoA + Enzyme N6-(dihydrolipoyl)lysine <=> CoA + [Dihydrolipoyllysine-residue (2-methylpropanoyl)transferase] S-(3-methylbutanoyl)dihydrolipoyllysine (R04097, EC 2.3.1.168). Catalysed by 2-oxoisovalerate dehydrogenase E2 component (dihydrolipoyl transacylase): MRB56_10690.
4) Enzyme N6-(dihydrolipoyl)lysine => Enzyme N6-(lipoyl)lysine. Enzyme N6-(dihydrolipoyl)lysine + NAD+ <=> Enzyme N6-(lipoyl)lysine + NADH + H+ (R07618, EC 1.8.1.4). Catalysed by dihydrolipoyl dehydrogenase: lpdA (MRB56_16905).
5) From the product of step 3: 3-Methylbutanoyl-CoA => 3-Methylcrotonyl-CoA. 3-Methylbutanoyl-CoA + FAD <=> 3-Methylcrotonyl-CoA + FADH2 (R04095, EC 1.3.8.4). Catalysed by isovaleryl-CoA dehydrogenase: MRB56_13520.
6) 3-Methylcrotonyl-CoA => 3-Methylglutaconyl-CoA. ATP + 3-Methylcrotonyl-CoA + HCO3- <=> ADP + Orthophosphate + 3-Methylglutaconyl-CoA (R04138, EC 6.4.1.4). Catalysed by 3-methylcrotonyl-CoA carboxylase alpha subunit: MRB56_13535; 3-methylcrotonyl-CoA carboxylase beta subunit: MRB56_13525.
7) 3-Methylglutaconyl-CoA <=> (S)-3-Hydroxy-3-methylglutaryl-CoA. (S)-3-Hydroxy-3-methylglutaryl-CoA <=> 3-Methylglutaconyl-CoA + H2O (R02085, EC 4.2.1.18). Catalysed by methylglutaconyl-CoA hydratase: MRB56_13530.
8) (S)-3-Hydroxy-3-methylglutaryl-CoA => Acetoacetate. (S)-3-Hydroxy-3-methylglutaryl-CoA <=> Acetyl-CoA + Acetoacetate (R01360, EC 4.1.3.4). Catalysed by hydroxymethylglutaryl-CoA lyase: MRB56_10230, MRB56_13540, MRB56_14950, MRB56_19840.

Further reactions
3-Methyl-2-oxobutanoic acid + Thiamin diphosphate => 2-Methyl-1-hydroxypropyl-ThPP. 3-Methyl-2-oxobutanoic acid + Thiamin diphosphate <=> 2-Methyl-1-hydroxypropyl-ThPP + CO2 (R07599, EC 1.2.4.4). Catalysed by 2-oxoisovalerate dehydrogenase E1 component subunit alpha: MRB56_10680; 2-oxoisovalerate dehydrogenase E1 component subunit beta: MRB56_10685.
2-Methyl-1-hydroxypropyl-ThPP + Enzyme N6-(lipoyl)lysine <=> [Dihydrolipoyllysine-residue (2-methylpropanoyl)transferase] S-(2-methylpropanoyl)dihydrolipoyllysine + Thiamin diphosphate (R07600, EC 1.2.4.4). Catalysed by 2-oxoisovalerate dehydrogenase E1 component subunit alpha: MRB56_10680; 2-oxoisovalerate dehydrogenase E1 component subunit beta: MRB56_10685.
(S)-3-Methyl-2-oxopentanoic acid + Thiamin diphosphate => 2-Methyl-1-hydroxybutyl-ThPP. (S)-3-Methyl-2-oxopentanoic acid + Thiamin diphosphate <=> 2-Methyl-1-hydroxybutyl-ThPP + CO2 (R07603, EC 1.2.4.4). Catalysed by 2-oxoisovalerate dehydrogenase E1 component subunit alpha: MRB56_10680; 2-oxoisovalerate dehydrogenase E1 component subunit beta: MRB56_10685.
Enzyme N6-(lipoyl)lysine + 2-Methyl-1-hydroxybutyl-ThPP => [Dihydrolipoyllysine-residue (2-methylpropanoyl)transferase] S-(2-methylbutanoyl)dihydrolipoyllysine + Thiamin diphosphate. 2-Methyl-1-hydroxybutyl-ThPP + Enzyme N6-(lipoyl)lysine <=> [Dihydrolipoyllysine-residue (2-methylpropanoyl)transferase] S-(2-methylbutanoyl)dihydrolipoyllysine + Thiamin diphosphate (R07604, EC 1.2.4.4). Catalysed by 2-oxoisovalerate dehydrogenase E1 component subunit alpha: MRB56_10680; 2-oxoisovalerate dehydrogenase E1 component subunit beta: MRB56_10685.
[Dihydrolipoyllysine-residue (2-methylpropanoyl)transferase] S-(2-methylbutanoyl)dihydrolipoyllysine => (S)-2-Methylbutanoyl-CoA + Enzyme N6-(dihydrolipoyl)lysine. (S)-2-Methylbutanoyl-CoA + Enzyme N6-(dihydrolipoyl)lysine <=> CoA + [Dihydrolipoyllysine-residue (2-methylpropanoyl)transferase] S-(2-methylbutanoyl)dihydrolipoyllysine (R03174, EC 2.3.1.168). Catalysed by 2-oxoisovalerate dehydrogenase E2 component (dihydrolipoyl transacylase): MRB56_10690.
2-Methylbut-2-enoyl-CoA => (2S,3S)-3-Hydroxy-2-methylbutanoyl-CoA. (2S,3S)-3-Hydroxy-2-methylbutanoyl-CoA <=> 2-Methylbut-2-enoyl-CoA + H2O (R04204, EC 4.2.1.17). Catalysed by 3-hydroxyacyl-CoA dehydrogenase / enoyl-CoA hydratase / 3-hydroxybutyryl-CoA epimerase: MRB56_16145; 3-hydroxyacyl-CoA dehydrogenase / enoyl-CoA hydratase / 3-hydroxybutyryl-CoA epimerase / enoyl-CoA isomerase: fadB (MRB56_17000).
(2S,3S)-3-Hydroxy-2-methylbutanoyl-CoA <=> 2-Methylacetoacetyl-CoA. (2S,3S)-3-Hydroxy-2-methylbutanoyl-CoA + NAD+ <=> 2-Methylacetoacetyl-CoA + NADH + H+ (R04203, EC 1.1.1.35). Catalysed by 3-hydroxyacyl-CoA dehydrogenase / enoyl-CoA hydratase / 3-hydroxybutyryl-CoA epimerase: MRB56_16145; 3-hydroxyacyl-CoA dehydrogenase / enoyl-CoA hydratase / 3-hydroxybutyryl-CoA epimerase / enoyl-CoA isomerase: fadB.
2-Methylacetoacetyl-CoA => Propanoyl-CoA + Acetyl-CoA. Propanoyl-CoA + Acetyl-CoA <=> CoA + 2-Methylacetoacetyl-CoA (R00927, EC 2.3.1.16). Catalysed by acetyl-CoA acyltransferase: fadA (MRB56_16995).
Acetyl-CoA <=> Acetoacetyl-CoA. 2 Acetyl-CoA <=> CoA + Acetoacetyl-CoA (R00238, EC 2.3.1.16, 2.3.1.9). Catalysed by acetyl-CoA C-acetyltransferase: MRB56_01280, MRB56_14625, MRB56_16150; acetyl-CoA acyltransferase: fadA.
[Dihydrolipoyllysine-residue (2-methylpropanoyl)transferase] S-(2-methylpropanoyl)dihydrolipoyllysine => 2-Methylpropanoyl-CoA + Enzyme N6-(dihydrolipoyl)lysine. 2-Methylpropanoyl-CoA + Enzyme N6-(dihydrolipoyl)lysine <=> CoA + [Dihydrolipoyllysine-residue (2-methylpropanoyl)transferase] S-(2-methylpropanoyl)dihydrolipoyllysine (R02662, EC 2.3.1.168). Catalysed by 2-oxoisovalerate dehydrogenase E2 component (dihydrolipoyl transacylase): MRB56_10690.
2-Methylprop-2-enoyl-CoA => (S)-3-Hydroxyisobutyryl-CoA. 2-Methylprop-2-enoyl-CoA + H2O <=> (S)-3-Hydroxyisobutyryl-CoA (R04224, EC 4.2.1.17). Catalysed by 3-hydroxyacyl-CoA dehydrogenase / enoyl-CoA hydratase / 3-hydroxybutyryl-CoA epimerase: MRB56_16145; 3-hydroxyacyl-CoA dehydrogenase / enoyl-CoA hydratase / 3-hydroxybutyryl-CoA epimerase / enoyl-CoA isomerase: fadB.
(S)-3-Hydroxyisobutyrate <=> (S)-Methylmalonate semialdehyde. (S)-3-Hydroxyisobutyrate + NAD+ <=> (S)-Methylmalonate semialdehyde + NADH + H+ (R05066, EC 1.1.1.31). Catalysed by 3-hydroxyisobutyrate dehydrogenase: MRB56_08285, mmsB (MRB56_10180).
(S)-Methylmalonate semialdehyde => Methylmalonate. (S)-Methylmalonate semialdehyde + NAD+ + H2O <=> Methylmalonate + NADH + H+ (R03869, EC 1.2.1.3). Catalysed by aldehyde dehydrogenase (NAD+): MRB56_08290, MRB56_19060.
Methylmalonate => (R)-Methylmalonyl-CoA. Methylmalonate + CoA + ATP <=> (R)-Methylmalonyl-CoA + AMP + Diphosphate (R03383, EC 6.2.1.-). Catalysed by malonyl-CoA/methylmalonyl-CoA synthetase: MRB56_03525, MRB56_15460.
3-Methylcrotonyl-CoA <=> 3-Hydroxyisovaleryl-CoA. 3-Hydroxyisovaleryl-CoA <=> 3-Methylcrotonyl-CoA + H2O (R04137, EC 4.2.1.17). Catalysed by 3-hydroxyacyl-CoA dehydrogenase / enoyl-CoA hydratase / 3-hydroxybutyryl-CoA epimerase: MRB56_16145; 3-hydroxyacyl-CoA dehydrogenase / enoyl-CoA hydratase / 3-hydroxybutyryl-CoA epimerase / enoyl-CoA isomerase: fadB.
Acetoacetate <=> Acetoacetyl-CoA. Succinyl-CoA + Acetoacetate <=> Succinate + Acetoacetyl-CoA (R00410, EC 2.8.3.5). Catalysed by 3-oxoacid CoA-transferase subunit A: MRB56_11790; 3-oxoacid CoA-transferase subunit B: MRB56_11785.
L-Valine <=> 3-Methyl-2-oxobutanoic acid. L-Valine + 2-Oxoglutarate <=> 3-Methyl-2-oxobutanoic acid + L-Glutamate (R01214, EC 2.6.1.42). Catalysed by branched-chain amino acid aminotransferase: MRB56_19630.
2-Methyl-3-oxopropanoate => Propanoyl-CoA. 2-Methyl-3-oxopropanoate + CoA + NAD+ <=> Propanoyl-CoA + CO2 + NADH + H+ (R00922, EC 1.2.1.27). Catalysed by malonate-semialdehyde dehydrogenase (acetylating) / methylmalonate-semialdehyde dehydrogenase: MRB56_04390, MRB56_23035.
L-Isoleucine <=> (S)-3-Methyl-2-oxopentanoic acid. L-Isoleucine + 2-Oxoglutarate <=> (S)-3-Methyl-2-oxopentanoic acid + L-Glutamate (R02199, EC 2.6.1.42). Catalysed by branched-chain amino acid aminotransferase: MRB56_19630.
L-3-Aminoisobutanoate <=> (S)-Methylmalonate semialdehyde. L-Alanine + (S)-Methylmalonate semialdehyde <=> Pyruvate + L-3-Aminoisobutanoate (R04187, EC 2.6.1.18). Catalysed by beta-alanine--pyruvate transaminase: MRB56_23030.

Other genes on the map
MRB56_15620

Modules complete in this genome
Leucine degradation, leucine => acetoacetate + acetyl-CoA (M00036)
